Organism: Rattus norvegicus (translated from human by orthology)

Regulation collected from pathway and interaction resources:
1. Yap1 (Transcriptional coactivator YAP1) activates [this gene product] [BioGRID, HINT, HPRD, IntAct, KEGG, SIGNOR; PMID 30417565, 20123905, 22863277, 24581491, 24882516, 25384421, 25751140, 25796446, 26258633, 29891922, 30640473, 30903741, 11358867, 23431053]
2. Wwtr1 activates [this gene product] [HINT, HuRI, SIGNOR; PMID 33961781, 23431053]
3. Prkaca acts on [this gene product] [phosphoELM; PMID 10931933]
4. Signalling regulators without a cited paper, each activates [this gene product]: Akt1 [Wang]
5. A0A0G2JSI8 regulates transcription of [this gene product] [HTRIdb; PMID 20610535]
6. E2f4 regulates transcription of [this gene product] [HTRIdb; PMID 17531812]
7. Yap1 (Transcriptional coactivator YAP1) induces transcription of [this gene product] [GOA; PMID 20123905]
8. Transcription factors without a cited paper, each regulates transcription of [this gene product]: A6KCI3 [HOCOMOCO, ReMap, RegNetwork, TRED, DoRothEA confidence B]
9. Binding partners, no direction known: [this gene product] [HINT, HPRD; PMID 20123905, 25384421, 27016204, 30903741, 33415007, 35763499, 37748190, 8423815]; A6JIQ4 [HPRD, Lit-BM-17; PMID 11136726, 12061776]; A6KGY1 [HINT, HPRD; PMID 12861002, 8253797]; Tbp [HPRD, SPIKE; PMID 8423815]

Target: A0A8I5ZMT2
Identifier: A0A8I5ZMT2